acetyl-CoA biosynthesis III (from citrate)

Organism: Panicum virgatum
Source: SwitchgrassCyc enzyme list, placed on PMN pathways by enzyme name (computationally predicted pathway/genome database)

Identifier: PWY-5172
Pathway class: Acetyl-CoA Biosynthesis
Part of: superpathway of acetyl-CoA biosynthesis
Evidence in the reference record: computational

Summary (from the reference record of this pathway):
Acetyl-CoA is a central metabolite that plays important roles in many aspects of metabolism. In plants, like in animals, mitochondrial acetyl-CoA feeds into the TCA cycle for the generation of energy and reducing power. In the plastid, acetyl-CoA serves as a substrate for de novo fatty acid biosynthesis. In the plant cell cytosol, acetyl-CoA, its derivative malonyl-CoA to be precise, is a precursor for the synthesis of very long chain fatty acids and many secondary metabolites including flavonoids and terpenoids. The distinct pools of acetyl-CoA are generated via different biosynthetic routes in plants. The mitochondrial and plastid acetyl-CoA pools are derived from pyruvate by pyruvate dehydrogenase complex (see pathway pyruvate decarboxylation to acetyl CoA), whereas, the cytosolic pool is derived from citrate and ATP, catalyzed by ATP-citrate lyase. Besides plants, the pathway for acetyl-CoA biosynthesis from cirate, illustrated here, also occurs in vertebrates. In vertebrates, de novo fatty acid biosynthesis and cholesterol genesis are cytosolic processes. The acetyl-CoA synthesized from citrate in the cytosol feeds into these processes.

Reactions in order:
1. citrate + coenzyme A + ATP => oxaloacetate + acetyl-CoA + phosphate + ADP (EC 2.3.3.8; ATP-CITRATE-PRO-S--LYASE-RXN)
   enzyme: ATP-citrate synthase, encoded by Pavir.8KG391200, Pavir.5NG212200, Pavir.3KG517000, Pavir.5KG190000, Pavir.8NG310300

Genes (5): Pavir.8KG391200, Pavir.5NG212200, Pavir.3KG517000, Pavir.5KG190000, Pavir.8NG310300
